AGORA2 Staphylococcus capitis SK14: Aminosugar metabolism
Organism: Staphylococcus capitis SK14
14 reactions and 20 genes.

1. Phosphoacetylglucosamine Mutase (ACGAMPM), EC 5.4.2.3
   N-acetyl-D-glucosamine 6-phosphate(2-) <=> N-Acetyl-D-glucosamine 1-phosphate  (cytosol)
   Genes: STACA0001_RS08890 or WP_002435879.1
   MetaNetX MNXR95250

2. UDP-N-Acetylglucosamine Diphosphorylase (UAGDP), EC 2.7.7.23
   N-Acetyl-D-glucosamine 1-phosphate + H+ + UTP => Diphosphate + UDP-N-acetyl-alpha-D-glucosamine(2-)  (cytosol)
   Genes: 553212.3.2225_5_4.peg
   MetaNetX MNXR105033

3. UDP-N-acetylglucosamine 2-epimerase (UAG2E), EC 5.1.3.14
   UDP-N-acetyl-alpha-D-glucosamine(2-) <=> UDP-N-acetyl-D-mannosamine  (cytosol)
   Genes: STACA0001_RS08760 or WP_002435778.1
   MetaNetX MNXR55976

4. beta-1,4-N-acetylmannosaminyltransferase (UACMAMAT), EC 2.4.1.187
   UDP-N-acetyl-D-mannosamine + Undecaprenyl diphospho N-acetyl-glucosamine <=> N-Acetyl-beta-D-mannosaminyl-1,4-N-acetyl-D- glucosaminyldiphosphoundecaprenol + H+ + UDP  (cytosol)
   Genes: STACA0001_RS03555 or WP_002433311.1
   MetaNetX MNXR71097

5. UDP-N-acetyl-D-glucosamine 2-epimerase (Hydrolysis) (UAG2EMA), EC 3.2.1.183, 5.1.3.14, 5.1.3.7
   H2O + UDP-N-acetyl-alpha-D-glucosamine(2-) <=> N-acetyl-D-mannosamine + H+ + UDP  (cytosol)
   Genes: STACA0001_RS08760 or WP_002435778.1
   KEGG R00414; MetaNetX MNXR105025

6. N-acetylneuraminate synthase (ACNAMS), EC 2.5.1.56, 4.1.3.19
   N-acetyl-D-mannosamine + H2O + Phosphoenolpyruvate => N-acetylneuraminate + phosphate  (cytosol)
   Genes: WP_002434731.1
   MetaNetX MNXR26433

7. UDP-N-Acetylglucosamine 4-Epimerase (UAG4E), EC 5.1.3.7
   UDP-N-acetyl-alpha-D-glucosamine(2-) <=> UDP-N-acetyl-D-galactosamine(2-)  (cytosol)
   Genes: WP_002433283.1
   MetaNetX MNXR55978

8. UDP-N-acetylglucosamine 1-carboxyvinyltransferase (EC 2.5.1.7) (UAGCVT_r)
   Phosphoenolpyruvate + UDP-N-acetyl-alpha-D-glucosamine(2-) <=> phosphate + UDP-N-acetyl-3-O-(1-carboxyvinyl)-D-glucosamine  (cytosol)
   Genes: STACA0001_RS08825 or WP_002435807.1 or WP_002435821.1 or STACA0001_RS08705
   MetaNetX MNXR55980

9. N-Acetylneuraminate 9-Phosphate Pyruvate-Lyase (Pyruvate-Phosphorylating) (ACNAM9PL), EC 2.5.1.57
   N-acetyl-D-mannosamine 6-phosphate(2-) + H2O + Phosphoenolpyruvate => N-Acetylneuraminate 9-phosphate + phosphate  (cytosol)
   Genes: WP_002434731.1
   MetaNetX MNXR95288

10. N-Acetylglucosamine-6-Phosphate Deacetylase (AGDC), EC 3.5.1.25
   N-acetyl-D-glucosamine 6-phosphate(2-) + H2O => Acetate + D-Glucosamine 6-phosphate  (cytosol)
   Genes: WP_002433184.1 or STACA0001_RS03235
   Rhea 22939; KEGG R02059; MetaNetX MNXR95528

11. Glucosamine-6-Phosphate Deaminase (G6PDA), EC 3.5.99.6
   D-Glucosamine 6-phosphate + H2O => D-Fructose 6-phosphate + Ammonium  (cytosol)
   Genes: WP_002433147.1 or STACA0001_RS03905
   Rhea 12175; KEGG R00765; MetaNetX MNXR99905

12. Glutamine-Fructose-6-Phosphate Transaminase (GF6PTA), EC 2.6.1.16
   D-Fructose 6-phosphate + L-glutamine => D-Glucosamine 6-phosphate + L-glutamate  (cytosol)
   Genes: 553212.3.1781.peg
   MetaNetX MNXR100107

13. CDPglucose 4,6-hydro-lyase (CDPGHL), EC 4.2.1.45
   CDPglucose => CDP-4-dehydro-6-deoxy-D-glucose + H2O  (cytosol)
   Genes: WP_002432204.1 or STACA0001_RS01410
   MetaNetX MNXR15051

14. UDPglucosamine 4-epimerase (G4E)
   UDP-glucosamine <=> UDP-galactosamine  (cytosol)
   Genes: WP_002433283.1

Genes: STACA0001_RS08890, WP_002435879.1, WP_002434731.1, WP_002433184.1, STACA0001_RS03235, WP_002432204.1, STACA0001_RS01410, WP_002433283.1, WP_002433147.1, STACA0001_RS03905, 553212.3.1781.peg, STACA0001_RS03555, WP_002433311.1, STACA0001_RS08760, WP_002435778.1, STACA0001_RS08825, WP_002435807.1, WP_002435821.1, STACA0001_RS08705, 553212.3.2225_5_4.peg